# Biosynthesis of unsaturated fatty acids - Erwinia tasmaniensis
KEGG pathway eta01040
Organism: Erwinia tasmaniensis (Prokaryotes > Bacteria > Enterobacteria > Erwinia)
The steps and any description are KEGG's general ones. This genome's genes are matched to them by orthology.
Class: Metabolism > Lipid metabolism

## Reactions
- Palmitoyl-CoA => Hexadecanoic acid. Palmitoyl-CoA + H2O <=> CoA + Hexadecanoic acid (R01274, EC 3.1.2.2, 3.1.2.20, 3.1.2.-). Catalysed by acyl-CoA thioesterase I: tesA (ETA_24460); acyl-CoA thioesterase II: tesB (ETA_24920); acyl-CoA thioesterase: ETA_15940.
